Peptidoglycan recycling in Mycoplana azooxidifex

Class: Cell wall biogenesis. Proteins placed by automatic annotation (unreviewed entries).

Member: anhydro-N-acetylmuramic acid kinase (EC 2.7.1.170). Genes: anmK (GGQ64_000199, A0A7W6D1K8)
  1,6-anhydro-N-acetyl-beta-muramate + ATP + H2O = N-acetyl-D-muramate 6-phosphate + ADP + H(+) [RHEA:24952]
